# Glyoxylate and dicarboxylate metabolism - Salegentibacter sp. T436
KEGG pathway salt00630
Organism: Salegentibacter sp. T436 (Prokaryotes > Bacteria > Bacteroidota > Salegentibacter)
Projected from a reference pathway through KEGG orthologs, so not all of it need apply to this organism.
Only part of this genome's gene assignments is listed here.
Class: Metabolism > Carbohydrate metabolism

Glyoxylate cycle (module M00012, partly present)
(1) Acetyl-CoA + Oxaloacetate <=> Citrate. Citrate + CoA <=> Acetyl-CoA + H2O + Oxaloacetate (R00351, EC 2.3.3.1). Catalysed by citrate synthase: gltA (AO058_01615).
(2) Citrate <=> cis-Aconitate. Citrate <=> cis-Aconitate + H2O (R01325, EC 4.2.1.3). Catalysed by aconitate hydratase A / 2-methylisocitrate dehydratase: AO058_16800.
(3) cis-Aconitate <=> Isocitrate. Isocitrate <=> cis-Aconitate + H2O (R01900, EC 4.2.1.3). Catalysed by aconitate hydratase A / 2-methylisocitrate dehydratase: AO058_16800.
(4) Isocitrate => Glyoxylate. Reaction R00479.
(5) Acetyl-CoA + Glyoxylate => (S)-Malate. Reaction R00472 or R00473 then R10612.
(6) (S)-Malate <=> Oxaloacetate. (S)-Malate + NAD+ <=> Oxaloacetate + NADH + H+ (R00342, EC 1.1.1.37). Catalysed by malate dehydrogenase: AO058_01350.

Propanoyl-CoA metabolism, propanoyl-CoA => succinyl-CoA (module M00741, partly present)
(1) Propanoyl-CoA => (S)-Methylmalonyl-CoA. ATP + Propanoyl-CoA + HCO3- <=> ADP + Orthophosphate + (S)-Methylmalonyl-CoA (R01859, EC 6.4.1.3). Catalysed by propionyl-CoA carboxylase beta subunit: AO058_11585.
(2) (S)-Methylmalonyl-CoA => (R)-Methylmalonyl-CoA. (R)-Methylmalonyl-CoA <=> (S)-Methylmalonyl-CoA (R02765, EC 5.1.99.1). Catalysed by methylmalonyl-CoA/ethylmalonyl-CoA epimerase: AO058_04320.
(3) (R)-Methylmalonyl-CoA <=> Succinyl-CoA (R00833, EC 5.4.99.2). Catalysed by methylmalonyl-CoA mutase: AO058_11090, AO058_11095.

Further reactions
- Acetyl-CoA => Acetoacetyl-CoA. 2 Acetyl-CoA <=> CoA + Acetoacetyl-CoA (R00238, EC 2.3.1.9). Catalysed by acetyl-CoA C-acetyltransferase: AO058_12525.
- (2S)-Ethylmalonyl-CoA <=> (2R)-Ethylmalonyl-CoA (R09979, EC 5.1.99.1). Catalysed by methylmalonyl-CoA/ethylmalonyl-CoA epimerase: AO058_04320.
- Hydrogen peroxide => Oxygen. 2 Hydrogen peroxide <=> Oxygen + 2 H2O (R00009, EC 1.11.1.6). Catalysed by catalase: katE (AO058_12140).
- Glycine => L-Serine. 5,10-Methylenetetrahydrofolate + Glycine + H2O <=> Tetrahydrofolate + L-Serine (R00945, EC 2.1.2.1). Catalysed by glycine hydroxymethyltransferase: glyA (AO058_15660).
- Hydroxypyruvate => D-Glycerate. D-Glycerate + NAD+ <=> Hydroxypyruvate + NADH + H+ (R01388, EC 1.1.1.81). Catalysed by glyoxylate/hydroxypyruvate reductase: AO058_00950.
- Hydroxypyruvate => D-Glycerate. D-Glycerate + NADP+ <=> Hydroxypyruvate + NADPH + H+ (R01392, EC 1.1.1.79, 1.1.1.81). Catalysed by glyoxylate/hydroxypyruvate reductase: AO058_00950.
- Glycine => Ammonia. Glycine + Tetrahydrofolate + NAD+ <=> 5,10-Methylenetetrahydrofolate + Ammonia + CO2 + NADH + H+ (R01221, EC 1.4.1.27). Catalysed by glycine cleavage system P protein (glycine dehydrogenase): AO058_01930; dihydrolipoyl dehydrogenase: AO058_06265, AO058_14615, AO058_14955; glycine cleavage system T protein (aminomethyltransferase): AO058_11150.
- Glycolate <=> Glyoxylate. Glycolate + NADP+ <=> Glyoxylate + NADPH + H+ (R00465, EC 1.1.1.79). Catalysed by glyoxylate/hydroxypyruvate reductase: AO058_00950.
- L-Glutamate => L-Glutamine. ATP + L-Glutamate + Ammonia <=> ADP + Orthophosphate + L-Glutamine (R00253, EC 6.3.1.2). Catalysed by glutamine synthetase: AO058_08925.
- Hydroxypyruvate <=> 2-Hydroxy-3-oxopropanoate (R01394, EC 5.3.1.22). Catalysed by hydroxypyruvate isomerase: AO058_09820.
- Acetate => Acetyl-CoA. ATP + Acetate + CoA <=> AMP + Diphosphate + Acetyl-CoA (R00235, EC 6.2.1.1). Catalysed by acetyl-CoA synthetase: AO058_14240.
- 4-Hydroxy-2-oxoglutarate <=> Pyruvate + Glyoxylate (R00470, EC 4.1.3.42). Catalysed by 2-dehydro-3-deoxyphosphogluconate aldolase / (4S)-4-hydroxy-2-oxoglutarate aldolase: AO058_07110.
- N-Formylderivatives => Formate. 10-Formyltetrahydrofolate + H2O <=> Formate + Tetrahydrofolate (R00944, EC 3.5.1.10). Catalysed by formyltetrahydrofolate deformylase: AO058_09010.

Modules complete in this genome
- Glycine cleavage system (M00621)
